Glycolysis in Affinibrenneria salicis

Class: Carbohydrate degradation. Proteins placed by automatic annotation (unreviewed entries).

Sub-pathway: D-glyceraldehyde 3-phosphate and glycerone phosphate from D-glucose
Step 2 of 4: glucose-6-phosphate isomerase (EC 5.3.1.9). Genes: pgi (FJU30_24510, A0A5J5FQQ6)
  alpha-D-glucose 6-phosphate = beta-D-fructose 6-phosphate [RHEA:11816]
Step 3 of 4: 6-phosphofructokinase (EC 2.7.1.11). Genes: pfkA (FJU30_16410, A0A5J5FX59)
  beta-D-fructose 6-phosphate + ATP = beta-D-fructose 1,6-bisphosphate + ADP + H(+) [RHEA:16109]
Step 4 of 4: fructose-bisphosphate aldolase (EC 4.1.2.13). Genes: fbaA (FJU30_17175, A0A5J5FWG0)
  beta-D-fructose 1,6-bisphosphate = D-glyceraldehyde 3-phosphate + dihydroxyacetone phosphate [RHEA:14729]

Sub-pathway: D-glyceraldehyde 3-phosphate from glycerone phosphate
Step 1 of 1: triose-phosphate isomerase (EC 5.3.1.1). Genes: tpiA (FJU30_16425, A0A5J5FXX0), FJU30_00610 (A0A5J5G681)
  D-glyceraldehyde 3-phosphate = dihydroxyacetone phosphate [RHEA:18585]

Sub-pathway: pyruvate from D-glyceraldehyde 3-phosphate
Step 2 of 5: phosphoglycerate kinase (EC 2.7.2.3). Genes: pgk (FJU30_17180, A0A5J5FWU9)
  (2R)-3-phosphoglycerate + ATP = (2R)-3-phospho-glyceroyl phosphate + ADP [RHEA:14801]
Step 3 of 5: phosphoglycerate mutase (2,3-diphosphoglycerate-dependent) (EC 5.4.2.11); phosphoglycerate mutase (2,3-diphosphoglycerate-independent) (EC 5.4.2.12). Genes: gpmA (FJU30_11335, A0A5J5G0R4), gpmA (FJU30_09800, A0A5J5G1D0), gpmB (FJU30_01435, A0A5J5G7R3)
  (2R)-2-phosphoglycerate = (2R)-3-phosphoglycerate [RHEA:15901]
Step 4 of 5: phosphopyruvate hydratase (EC 4.2.1.11). Genes: eno (FJU30_00330, A0A5J5G800)
  (2R)-2-phosphoglycerate = phosphoenolpyruvate + H2O [RHEA:10164]
Step 5 of 5: pyruvate kinase (EC 2.7.1.40). Genes: pykF (FJU30_08390, A0A5J5G2W6), pyk (FJU30_05170, A0A5J5G5I1)
  pyruvate + ATP = phosphoenolpyruvate + ADP + H(+) [RHEA:18157]
